A KEGG organism pathway
Organism: Falsirhodobacter algicola (Prokaryotes > Bacteria > Alphaproteobacteria > Falsirhodobacter)
The steps and any description are KEGG's general ones. This genome's genes are matched to them by orthology.
Only part of this genome's gene assignments is listed here.

Reaction sequence 1:
1. Oxaloacetate => Phosphoenolpyruvate. ATP + Oxaloacetate <=> ADP + Phosphoenolpyruvate + CO2 (R00341, EC 4.1.1.49). Catalysed by phosphoenolpyruvate carboxykinase (ATP): GR316_09805.
2. Phosphoenolpyruvate <=> 2-Phospho-D-glycerate. 2-Phospho-D-glycerate <=> Phosphoenolpyruvate + H2O (R00658, EC 4.2.1.11). Catalysed by enolase 1/2/3: GR316_03355.
3. 2-Phospho-D-glycerate <=> 3-Phospho-D-glycerate (R01518, EC 5.4.2.12). Catalysed by 2,3-bisphosphoglycerate-independent phosphoglycerate mutase: GR316_07405.
4. 3-Phospho-D-glycerate <=> 3-Phospho-D-glyceroyl phosphate. ATP + 3-Phospho-D-glycerate <=> ADP + 3-Phospho-D-glyceroyl phosphate (R01512, EC 2.7.2.3). Catalysed by phosphoglycerate kinase: pgk (GR316_03145).
5. 3-Phospho-D-glyceroyl phosphate <=> D-Glyceraldehyde 3-phosphate. D-Glyceraldehyde 3-phosphate + Orthophosphate + NAD+ <=> 3-Phospho-D-glyceroyl phosphate + NADH + H+ (R01061, EC 1.2.1.12). Catalysed by glyceraldehyde 3-phosphate dehydrogenase (phosphorylating): gap (GR316_05335), gap (GR316_05345), GR316_05780.
6. D-Glyceraldehyde 3-phosphate <=> Glycerone phosphate (R01015, EC 5.3.1.1). Catalysed by triosephosphate isomerase (TIM): GR316_00690.
7. Glycerone phosphate + D-Glyceraldehyde 3-phosphate <=> D-Fructose 1,6-bisphosphate. D-Fructose 1,6-bisphosphate <=> Glycerone phosphate + D-Glyceraldehyde 3-phosphate (R01068, EC 4.1.2.13). Catalysed by fructose-bisphosphate aldolase, class I: GR316_03140.
8. D-Fructose 1,6-bisphosphate => D-Fructose 6-phosphate. D-Fructose 1,6-bisphosphate + H2O <=> D-Fructose 6-phosphate + Orthophosphate (R00762, EC 3.1.3.11). Catalysed by fructose-1,6-bisphosphatase II / sedoheptulose-1,7-bisphosphatase: glpX (GR316_00450).

Reaction sequence 2:
1. Pyruvate + Thiamin diphosphate => 2-(alpha-Hydroxyethyl)thiamine diphosphate. Pyruvate + Thiamin diphosphate <=> 2-(alpha-Hydroxyethyl)thiamine diphosphate + CO2 (R00014, EC 1.2.4.1). Catalysed by pyruvate dehydrogenase E1 component subunit alpha: pdhA (GR316_03130); pyruvate dehydrogenase E1 component subunit beta: GR316_03125.
2. 2-(alpha-Hydroxyethyl)thiamine diphosphate + Enzyme N6-(lipoyl)lysine <=> [Dihydrolipoyllysine-residue acetyltransferase] S-acetyldihydrolipoyllysine + Thiamin diphosphate (R03270, EC 1.2.4.1). Catalysed by pyruvate dehydrogenase E1 component subunit alpha: pdhA; pyruvate dehydrogenase E1 component subunit beta: GR316_03125.
3. [Dihydrolipoyllysine-residue acetyltransferase] S-acetyldihydrolipoyllysine <=> Acetyl-CoA + Enzyme N6-(dihydrolipoyl)lysine. Acetyl-CoA + Enzyme N6-(dihydrolipoyl)lysine <=> CoA + [Dihydrolipoyllysine-residue acetyltransferase] S-acetyldihydrolipoyllysine (R02569, EC 2.3.1.12). Catalysed by pyruvate dehydrogenase E2 component (dihydrolipoyllysine-residue acetyltransferase): GR316_03120.
- Alternative to steps 1-3: Pyruvate => Acetyl-CoA. Pyruvate + CoA + NAD+ <=> Acetyl-CoA + CO2 + NADH + H+ (R00209, EC 1.2.1.104). Catalysed by pyruvate dehydrogenase E1 component subunit alpha: pdhA; pyruvate dehydrogenase E1 component subunit beta: GR316_03125; dihydrolipoyl dehydrogenase: lpdA (GR316_00410), GR316_02600, lpdA (GR316_04125); pyruvate dehydrogenase E2 component (dihydrolipoyllysine-residue acetyltransferase): GR316_03120.
4. Enzyme N6-(dihydrolipoyl)lysine <=> Enzyme N6-(lipoyl)lysine. Enzyme N6-(dihydrolipoyl)lysine + NAD+ <=> Enzyme N6-(lipoyl)lysine + NADH + H+ (R07618, EC 1.8.1.4). Catalysed by dihydrolipoyl dehydrogenase: lpdA, GR316_02600.

Reaction sequence 3 (genes listed for only part of it):
1. alpha-D-Glucose => alpha-D-Glucose 6-phosphate. ATP + alpha-D-Glucose <=> ADP + alpha-D-Glucose 6-phosphate (R01786, EC 2.7.1.2). Catalysed by glucokinase: GR316_02500.
2. alpha-D-Glucose 6-phosphate <=> D-Fructose 6-phosphate (R13199, EC 5.3.1.9). Catalysed by glucose-6-phosphate isomerase: GR316_03570.
3. D-Fructose 6-phosphate => D-Fructose 1,6-bisphosphate. Reaction R00756 or R05805.
4. D-Fructose 1,6-bisphosphate <=> Glycerone phosphate + D-Glyceraldehyde 3-phosphate. Reaction R01068 (GR316_03140), as in step 7 of reaction sequence 1.
5. Glycerone phosphate <=> D-Glyceraldehyde 3-phosphate. Reaction R01015 (GR316_00690), as in step 6 of reaction sequence 1.
6. D-Glyceraldehyde 3-phosphate <=> 3-Phospho-D-glyceroyl phosphate. Reaction R01061 (gap, GR316_05780), as in step 5 of reaction sequence 1.
7. 3-Phospho-D-glyceroyl phosphate <=> 3-Phospho-D-glycerate. Reaction R01512 (pgk), as in step 4 of reaction sequence 1.
8. 3-Phospho-D-glycerate <=> 2-Phospho-D-glycerate. Reaction R01518 (GR316_07405), as in step 3 of reaction sequence 1.
9. 2-Phospho-D-glycerate <=> Phosphoenolpyruvate. Reaction R00658 (GR316_03355), as in step 2 of reaction sequence 1.
10. Phosphoenolpyruvate => Pyruvate. ATP + Pyruvate <=> ADP + Phosphoenolpyruvate (R00200, EC 2.7.1.40). Catalysed by pyruvate kinase: pyk (GR316_06330).

Further reactions:
- alpha-D-Glucose <=> beta-D-Glucose (R01602, EC 5.1.3.3). Catalysed by aldose 1-epimerase: GR316_13075.
- beta-D-Glucose => beta-D-Glucose 6-phosphate. ATP + beta-D-Glucose <=> ADP + beta-D-Glucose 6-phosphate (R01600, EC 2.7.1.2). Catalysed by glucokinase: GR316_02500.
- alpha-D-Glucose 6-phosphate <=> beta-D-Glucose 6-phosphate (R02739, EC 5.3.1.9). Catalysed by glucose-6-phosphate isomerase: GR316_03570.
- alpha-D-Glucose 6-phosphate <=> beta-D-Fructose 6-phosphate (R02740, EC 5.3.1.9). Catalysed by glucose-6-phosphate isomerase: GR316_03570.
- Pyruvate <=> Phosphoenolpyruvate. ATP + Pyruvate + Orthophosphate <=> AMP + Phosphoenolpyruvate + Diphosphate (R00206, EC 2.7.9.1). Catalysed by pyruvate, orthophosphate dikinase: GR316_00585.
- Acetate => Acetyl-CoA. ATP + Acetate + CoA <=> AMP + Diphosphate + Acetyl-CoA (R00235, EC 6.2.1.1). Catalysed by acetyl-CoA synthetase: acs (GR316_00060).
- Ethanol <=> Acetaldehyde. Ethanol + NAD+ <=> Acetaldehyde + NADH + H+ (R00754, EC 1.1.1.1). Catalysed by S-(hydroxymethyl)glutathione dehydrogenase / alcohol dehydrogenase: GR316_00905.
- D-Glucose 1-phosphate <=> alpha-D-Glucose 6-phosphate (R00959, EC 5.4.2.2). Catalysed by phosphoglucomutase: GR316_02495.
- Ethanol => Acetaldehyde. Ethanol + Ubiquinone <=> Acetaldehyde + Ubiquinol (R09479, EC 1.1.5.5). Catalysed by alcohol dehydrogenase (quinone), cytochrome c subunit: GR316_11525.

The pathway described above: Glycolysis / Gluconeogenesis - Falsirhodobacter algicola
KEGG pathway fap00010
Class: Metabolism > Carbohydrate metabolism

Glycolysis is the process of converting glucose into pyruvate and generating small amounts of ATP (energy) and NADH (reducing power). It is a central pathway that produces important precursor metabolites: six-carbon compounds of glucose-6P and fructose-6P and three-carbon compounds of glycerone-P, glyceraldehyde-3P, glycerate-3P, phosphoenolpyruvate, and pyruvate. Acetyl-CoA, another important precursor metabolite, is produced by oxidative decarboxylation of pyruvate. When the enzyme genes of this pathway are examined in completely sequenced genomes, the reaction steps of three-carbon compounds from glycerone-P to pyruvate form a conserved core module, which is found in almost all organisms and which sometimes contains operon structures in bacterial genomes. Gluconeogenesis is a synthesis pathway of glucose from noncarbohydrate precursors. It is essentially a reversal of glycolysis with minor variations of alternative paths.

Modules complete in this genome:
- Glycolysis, core module involving three-carbon compounds (M00002)
- Gluconeogenesis, oxaloacetate => fructose-6P (M00003)
- Pyruvate oxidation, pyruvate => acetyl-CoA (M00307)
